Organism: Croceicoccus marinus. Proteins placed by automatic annotation (unreviewed entries).

Sub-pathway: D-glyceraldehyde 3-phosphate and beta-D-fructose 6-phosphate from D-ribose 5-phosphate and D-xylulose 5-phosphate (non-oxidative stage)
Step 2 of 3: transaldolase (EC 2.2.1.2). Genes: tal (A9D14_09460, A0A1Z1FC87)
  D-sedoheptulose 7-phosphate + D-glyceraldehyde 3-phosphate = D-erythrose 4-phosphate + beta-D-fructose 6-phosphate [RHEA:17053]

Sub-pathway: D-ribulose 5-phosphate from D-glucose 6-phosphate (oxidative stage)
Step 1 of 3: glucose-6-phosphate dehydrogenase (NADP(+)) (EC 1.1.1.49); glucose-6-phosphate dehydrogenase [NAD(P)(+)] (EC 1.1.1.363). Genes: zwf (A9D14_02810, A0A1Z1F9A1)
  D-glucose 6-phosphate + NADP(+) = 6-phospho-D-glucono-1,5-lactone + NADPH + H(+) [RHEA:15841]

Pathway: pentose phosphate pathway (carbohydrate degradation) in Croceicoccus marinus.
